Acetyl-CoA biosynthesis in Panacagrimonas perspica

Class: Metabolic intermediate biosynthesis. Proteins placed by automatic annotation (unreviewed entries).

Sub-pathway: acetyl-CoA from acetate
Step 1 of 2: acetate kinase (EC 2.7.2.1). Genes: ackA (DFR24_1042, A0A4R7PC37)
  acetate + ATP = acetyl phosphate + ADP [RHEA:11352]
